Organism: Phyllostachys edulis
Source: MapMan bin assignment (PLAZA 5.0)

Genes assigned to this bin (2):
- PH02Gene01200
- PH02Gene37702

MapMan bin: Protein modification > glycosylation > N-linked glycosylation > dolichol-phosphate-linked oligosaccharide precursor assembly > alpha-1,2-mannosyltransferase (ALG11)
Identifier: 18.1.1.4.5
Parent bin: Protein modification > glycosylation > N-linked glycosylation > dolichol-phosphate-linked oligosaccharide precursor assembly
